Riboflavin metabolism - Populus trichocarpa (black cottonwood)
KEGG pathway pop00740
Organism: Populus trichocarpa (black cottonwood) (Eukaryotes > Plants > Eudicots > Willow family)
Derived from the reference map by orthology, which does not show that the pathway is active here.
Class: Metabolism > Metabolism of cofactors and vitamins

[Riboflavin biosynthesis, plants and bacteria, GTP => riboflavin/FMN/FAD (module M00125, complete in this genome)]
Step 1: GTP => 2,5-Diamino-6-(5-phospho-D-ribosylamino)pyrimidin-4(3H)-one. GTP + 4 H2O <=> Formate + 2,5-Diamino-6-(5-phospho-D-ribosylamino)pyrimidin-4(3H)-one + 2 Orthophosphate (R00425, EC 3.5.4.25). Catalysed by 3,4-dihydroxy 2-butanone 4-phosphate synthase / GTP cyclohydrolase II: 18095218, 18099051, 18107058, 7465134, 7466784.
Step 2: 2,5-Diamino-6-(5-phospho-D-ribosylamino)pyrimidin-4(3H)-one => 5-Amino-6-(5'-phosphoribosylamino)uracil. 2,5-Diamino-6-(5-phospho-D-ribosylamino)pyrimidin-4(3H)-one + H2O <=> 5-Amino-6-(5'-phosphoribosylamino)uracil + Ammonia (R03459, EC 3.5.4.26). Catalysed by diaminohydroxyphosphoribosylaminopyrimidine deaminase / 5-amino-6-(5-phosphoribosylamino)uracil reductase: 7459224, 7461764, 7496964.
Step 3: 5-Amino-6-(5'-phosphoribosylamino)uracil => 5-Amino-6-(5'-phospho-D-ribitylamino)uracil. 5-Amino-6-(5'-phospho-D-ribitylamino)uracil + NADP+ <=> 5-Amino-6-(5'-phosphoribosylamino)uracil + NADPH + H+ (R03458, EC 1.1.1.193). Catalysed by diaminohydroxyphosphoribosylaminopyrimidine deaminase / 5-amino-6-(5-phosphoribosylamino)uracil reductase: 7459224, 7461764, 7496964.
Step 4: 5-Amino-6-(5'-phospho-D-ribitylamino)uracil => 5-Amino-6-(1-D-ribitylamino)uracil. 5-Amino-6-(5'-phospho-D-ribitylamino)uracil + H2O <=> 5-Amino-6-(1-D-ribitylamino)uracil + Orthophosphate (R07280, EC 3.1.3.104). Catalysed by FMN hydrolase / 5-amino-6-(5-phospho-D-ribitylamino)uracil phosphatase: 7485811; 5-amino-6-(5-phospho-D-ribitylamino)uracil phosphatase: 7458173, 7479315.
Step 5: New starting compound: D-Ribulose 5-phosphate => L-3,4-Dihydroxybutan-2-one 4-phosphate. D-Ribulose 5-phosphate <=> L-3,4-Dihydroxybutan-2-one 4-phosphate + Formate (R07281, EC 4.1.99.12). Catalysed by 3,4-dihydroxy 2-butanone 4-phosphate synthase / GTP cyclohydrolase II: 18095218, 18099051, 18107058, 7465134, 7466784.
Step 6: 5-Amino-6-(1-D-ribitylamino)uracil + L-3,4-Dihydroxybutan-2-one 4-phosphate => 6,7-Dimethyl-8-(D-ribityl)lumazine. 5-Amino-6-(1-D-ribitylamino)uracil + L-3,4-Dihydroxybutan-2-one 4-phosphate <=> 6,7-Dimethyl-8-(D-ribityl)lumazine + 2 H2O + Orthophosphate (R04457, EC 2.5.1.78). Catalysed by 6,7-dimethyl-8-ribityllumazine synthase: 18106370, 7465605.
Step 7: 6,7-Dimethyl-8-(D-ribityl)lumazine => Riboflavin. 2 6,7-Dimethyl-8-(D-ribityl)lumazine <=> Riboflavin + 5-Amino-6-(1-D-ribitylamino)uracil (R00066, EC 2.5.1.9). Catalysed by riboflavin synthase: 18104638, 18108559.
Step 8: Riboflavin => FMN. ATP + Riboflavin <=> ADP + FMN (R00549, EC 2.7.1.26). Catalysed by riboflavin kinase / FMN hydrolase: 7467854, 7469181.
Step 9: FMN => FAD. ATP + FMN <=> Diphosphate + FAD (R00161, EC 2.7.7.2). Catalysed by FAD synthetase: 18099074, 7457162.

[Further reactions]
* FMN => Riboflavin. FMN + H2O <=> Riboflavin + Orthophosphate (R00548, EC 3.1.3.102, 3.1.3.2). Catalysed by tartrate-resistant acid phosphatase type 5: 112324310, 18101530, 18105599, 7462649, 7471442, 7485178; FMN hydrolase / 5-amino-6-(5-phospho-D-ribitylamino)uracil phosphatase: 7485811; riboflavin kinase / FMN hydrolase: 7467854, 7469181.
* FAD => FMN. FAD + H2O <=> AMP + FMN (R00160, EC 3.6.1.18, 3.6.1.9). Catalysed by ectonucleotide pyrophosphatase/phosphodiesterase family member 1/3: 18107690, 7484671; ADP-ribose/FAD diphosphatase: 7455643, 7483972.
* Prenol => Dimethylallyl phosphate. Prenol + ATP <=> Dimethylallyl phosphate + ADP (R12897, EC 2.7.1.-). Catalysed by hydroxyethylthiazole kinase: 7481239.

[Modules complete in this genome]
* Riboflavin biosynthesis, plants and bacteria, GTP => riboflavin/FMN/FAD (M00125)
